Organism: Panicum hallii
Source: MapMan bin assignment (PLAZA 5.0)

Genes assigned to this bin (2):
- Pahal.7G119700
- Pahal.7G119600

MapMan bin: Nutrient uptake > metal homeostasis > iron > regulation > iron uptake regulator (FIT)
Identifier: 25.4.2.1.5
Parent bin: Nutrient uptake > metal homeostasis > iron > regulation
